Pathway: Cysteine and methionine metabolism - Corynebacterium maris
KEGG pathway cmd00270
Organism: Corynebacterium maris (Prokaryotes > Bacteria > Actinomycetota > Corynebacterium)
Derived from the reference map by orthology, which does not show that the pathway is active here.
Class: Metabolism > Amino acid metabolism

[Methionine biosynthesis, aspartate => homoserine => methionine (module M00017, complete in this genome)]
1) L-Aspartate => 4-Phospho-L-aspartate. ATP + L-Aspartate <=> ADP + 4-Phospho-L-aspartate (R00480, EC 2.7.2.4). Catalysed by aspartate kinase: B841_01445.
2) 4-Phospho-L-aspartate => L-Aspartate 4-semialdehyde. L-Aspartate 4-semialdehyde + Orthophosphate + NADP+ <=> 4-Phospho-L-aspartate + NADPH + H+ (R02291, EC 1.2.1.11). Catalysed by aspartate-semialdehyde dehydrogenase: B841_01450.
3) L-Aspartate 4-semialdehyde <=> L-Homoserine. L-Homoserine + NAD+ <=> L-Aspartate 4-semialdehyde + NADH + H+ (R01773, EC 1.1.1.3). Catalysed by homoserine dehydrogenase: B841_05625. Alternatively: L-Homoserine + NADP+ <=> L-Aspartate 4-semialdehyde + NADPH + H+ (R01775, EC 1.1.1.3). Catalysed by homoserine dehydrogenase: B841_05625.
4) L-Homoserine <=> O-Succinyl-L-homoserine. Succinyl-CoA + L-Homoserine <=> CoA + O-Succinyl-L-homoserine (R01777, EC 2.3.1.46). Catalysed by homoserine O-acetyltransferase/O-succinyltransferase: metX (B841_03075), B841_09480.
5) O-Succinyl-L-homoserine => L-Cystathionine. O-Succinyl-L-homoserine + L-Cysteine <=> L-Cystathionine + Succinate (R03260, EC 2.5.1.48). Catalysed by cystathionine gamma-synthase: B841_10390.
6) From the product of step 3: L-Homoserine => O-Phospho-L-homoserine. ATP + L-Homoserine <=> ADP + O-Phospho-L-homoserine (R01771, EC 2.7.1.39). Catalysed by homoserine kinase: B841_05630.
7) O-Phospho-L-homoserine => L-Cystathionine. Reaction R13363. No gene is listed for this step.
8) L-Cystathionine => L-Homocysteine. L-Cystathionine + H2O <=> L-Homocysteine + Ammonia + Pyruvate (R01286, EC 4.4.1.13). Catalysed by cysteine-S-conjugate beta-lyase: B841_09820.
9) L-Homocysteine => L-Methionine. 5-Methyltetrahydropteroyltri-L-glutamate + L-Homocysteine <=> Tetrahydropteroyltri-L-glutamate + L-Methionine (R04405, EC 2.1.1.14). Catalysed by 5-methyltetrahydropteroyltriglutamate--homocysteine methyltransferase: B841_00780, B841_08660, B841_08675.

[Cysteine biosynthesis, serine => cysteine (module M00021, complete in this genome)]
1) L-Serine <=> O-Acetyl-L-serine. L-Serine + Acetyl-CoA <=> O-Acetyl-L-serine + CoA (R00586, EC 2.3.1.30). Catalysed by serine O-acetyltransferase: B841_10810.
2) O-Acetyl-L-serine + Hydrogen sulfide => L-Cysteine. O-Acetyl-L-serine + Hydrogen sulfide <=> L-Cysteine + Acetate (R00897, EC 2.5.1.47). Catalysed by cysteine synthase: B841_10805.

[Methionine degradation (module M00035, partly present)]
1) L-Methionine => S-Adenosyl-L-methionine. Orthophosphate + Diphosphate + S-Adenosyl-L-methionine <=> ATP + L-Methionine + H2O (R00177, EC 2.5.1.6). Catalysed by S-adenosylmethionine synthetase: B841_07170.
2) S-Adenosyl-L-methionine => S-Adenosyl-L-homocysteine. Reaction R04858. No gene is listed for this step.
3) S-Adenosyl-L-homocysteine => L-Homocysteine. S-Adenosyl-L-homocysteine + H2O <=> Adenosine + L-Homocysteine (R00192, EC 3.13.2.1). Catalysed by adenosylhomocysteinase: B841_03465.
4) L-Serine + L-Homocysteine => L-Cystathionine. Reaction R01290. No gene is listed for this step.

[Further reactions]
* 5'-Methylthioadenosine => 5-Methylthio-D-ribose. 5'-Methylthioadenosine + H2O <=> Adenine + 5-Methylthio-D-ribose (R01401, EC 3.2.2.9). Catalysed by adenosylhomocysteine nucleosidase: B841_11745.
* 5'-Methylthioadenosine => S-Methyl-5-thio-D-ribose 1-phosphate. 5'-Methylthioadenosine + Orthophosphate <=> Adenine + S-Methyl-5-thio-D-ribose 1-phosphate (R01402, EC 2.4.2.28). Catalysed by purine-nucleoside/S-methyl-5'-thioadenosine phosphorylase / adenosine deaminase: B841_08765.
* S-Adenosyl-L-homocysteine => S-Ribosyl-L-homocysteine. S-Adenosyl-L-homocysteine + H2O <=> S-Ribosyl-L-homocysteine + Adenine (R00194, EC 3.2.2.9). Catalysed by adenosylhomocysteine nucleosidase: B841_11745.
* Methanethiol => L-Methionine. O-Acetyl-L-homoserine + Methanethiol <=> L-Methionine + Acetate (R00651, EC 2.5.1.49). Catalysed by O-acetylhomoserine (thiol)-lyase: B841_03080.
* L-Homoserine => O-Acetyl-L-homoserine. Acetyl-CoA + L-Homoserine <=> CoA + O-Acetyl-L-homoserine (R01776, EC 2.3.1.31). Catalysed by homoserine O-acetyltransferase/O-succinyltransferase: metX, B841_09480.
* O-Acetyl-L-homoserine => L-Homocysteine. O-Acetyl-L-homoserine + Hydrogen sulfide <=> L-Homocysteine + Acetate (R01287, EC 2.5.1.49). Catalysed by O-acetylhomoserine (thiol)-lyase: B841_03080.
* O-Acetyl-L-homoserine => L-Homocysteine. O-Acetyl-L-homoserine + Thiosulfate + Thioredoxin + H+ <=> L-Homocysteine + Sulfite + Thioredoxin disulfide + Acetate (R02026). Catalysed by cystathionine gamma-synthase: B841_10390; O-acetylhomoserine (thiol)-lyase: B841_03080.
* O-Acetyl-L-homoserine => L-Cystathionine. O-Acetyl-L-homoserine + L-Cysteine <=> L-Cystathionine + Acetate (R03217, EC 2.5.1.48). Catalysed by cystathionine gamma-synthase: B841_10390.
* O-Succinyl-L-homoserine => 2-Oxobutanoate. O-Succinyl-L-homoserine + H2O <=> 2-Oxobutanoate + Succinate + Ammonia (R00999, EC 2.5.1.48). Catalysed by cystathionine gamma-synthase: B841_10390.
* 2-Oxobutanoate <=> (S)-2-Aminobutanoate. (S)-2-Aminobutanoate + 2-Oxoglutarate <=> 2-Oxobutanoate + L-Glutamate (R10991, EC 2.6.1.42). Catalysed by branched-chain amino acid aminotransferase: B841_08970.
* O-Succinyl-L-homoserine => L-Homocysteine. O-Succinyl-L-homoserine + Hydrogen sulfide <=> L-Homocysteine + Succinate (R01288, EC 2.5.1.48). Catalysed by cystathionine gamma-synthase: B841_10390.
* L-Cysteine <=> Pyruvate. L-Cysteine + H2O <=> Hydrogen sulfide + Pyruvate + Ammonia (R00782, EC 4.4.1.13). Catalysed by cysteine-S-conjugate beta-lyase: B841_09820.
* Mercaptopyruvate => Pyruvate. Mercaptopyruvate + Thioredoxin <=> Hydrogen sulfide + Pyruvate + Thioredoxin disulfide (R03105, EC 2.8.1.2). Catalysed by thiosulfate/3-mercaptopyruvate sulfurtransferase: B841_03215, B841_07665, B841_11635.
* L-Cystine => Thiocysteine. L-Cystine + H2O <=> Pyruvate + Ammonia + Thiocysteine (R02408, EC 4.4.1.13). Catalysed by cysteine-S-conjugate beta-lyase: B841_09820.
* O-Phospho-L-serine <=> 3-Phosphonooxypyruvate. O-Phospho-L-serine + 2-Oxoglutarate <=> 3-Phosphonooxypyruvate + L-Glutamate (R04173, EC 2.6.1.52). Catalysed by phosphoserine aminotransferase: B841_03815.
* 3-Phosphonooxypyruvate <=> 3-Phospho-D-glycerate. 3-Phospho-D-glycerate + NAD+ <=> 3-Phosphonooxypyruvate + NADH + H+ (R01513, EC 1.1.1.95). Catalysed by D-3-phosphoglycerate dehydrogenase / 2-oxoglutarate reductase: B841_06055.
* O-Phospho-L-serine => L-Cysteine. O-Phospho-L-serine + Hydrogen sulfide <=> L-Cysteine + Orthophosphate (R07274, EC 2.5.1.47). Catalysed by cysteine synthase: B841_10805.
* (2R)-3-Sulfolactate <=> 3-Sulfopyruvate. (2R)-3-Sulfolactate + NAD+ <=> 3-Sulfopyruvate + NADH + H+ (R07136, EC 1.1.1.37). Catalysed by malate dehydrogenase: B841_10120.

[Modules complete in this genome]
* Cysteine biosynthesis, serine => cysteine (M00021)
* Methionine biosynthesis, aspartate => homoserine => methionine (M00017)
